One subsystem of KBase model GCF_000230715.2, a genome-scale metabolic model of Natronobacterium gregoryi SP2: 14 reactions and 14 genes.
The model file names no subsystems; reactions are grouped by the subsystem or pathway that their identifiers have in BiGG, VMH, KEGG or MetaCyc, so a group may be only a fragment of its pathway.

- Acetyl-CoA + L-Serine => CoA + O-Acetyl-L-serine in the cytosol. acetyl-CoA:L-serine O-acetyltransferase (EC 2.3.1.30), encoded by epsC [NATGR_RS14125] and cysE [NATGR_RS08625]. KEGG R00586.
- H2S + O-Acetyl-L-serine => Acetate + L-Cysteine in the cytosol. O3-acetyl-L-serine:hydrogen-sulfide 2-amino-2-carboxyethyltransferase (EC 2.5.1.47, 2.5.1.65), encoded by NATGR_RS16290 and cysK [NATGR_RS04810]. KEGG R00897.
- L-Cysteine + O-Acetyl-L-homoserine <=> Acetate + H+ + Cystathionine in the cytosol. O-Acetyl-L-homoserine succinate-lyase (adding cysteine) (EC 2.5.1.48), encoded by NATGR_RS17295. KEGG R03217.
- H2O + L-Cysteine => NH3 + Pyruvate + H+ + H2S in the cytosol. L-Cysteine hydrogen-sulfide-lyase (deaminating; pyruvate-forming) (EC 4.1.99.1, 4.4.1.1, 4.4.1.28), encoded by NATGR_RS10500. KEGG R00782.
- H2S + O-Succinyl-L-homoserine => Succinate + Homocysteine in the cytosol. O4-succinyl-L-homoserine:hydrogen sulfide S-(3-amino-3-carboxypropyl)transferase (EC 2.5.1.-, 2.5.1.48), encoded by NATGR_RS13070 and NATGR_RS06920. KEGG R01288.
- Homocysteine + 5-Methyltetrahydropteroyltri-L-glutamate <=> L-Methionine + Tetrahydropteroyltri-L-glutamate in the cytosol. 5-Methyltetrahydropteroyltri-L-glutamate:L-homocysteine S-methyltransferase (EC 2.1.1.14), encoded by NATGR_RS10450 and NATGR_RS10455. KEGG R04405.
- H2O + ATP + L-Methionine => Phosphate + PPi + S-Adenosyl-L-methionine + H+ in the cytosol. ATP:L-methionine S-adenosyltransferase (EC 2.5.1.6), encoded by NATGR_RS00635. KEGG R00177.
- H2O + L-Methionine + trdox <=> L-Methionine S-oxide + trdrd in the cytosol. L-methionine:oxidized-thioredoxin S-oxidoreductase (EC 1.8.4.13, 1.8.4.14), encoded by msrA [NATGR_RS13655]. KEGG R02025.
- H2S2O3 + O-Acetyl-L-homoserine + trdrd => Acetate + H+ + Sulfite + Homocysteine + trdox in the cytosol. O-acetyl-L-homoserine acetate-lyase (L-homocysteine forming), encoded by NATGR_RS13070 and NATGR_RS06920. KEGG R02026.
- H2O + S-Adenosyl-homocysteine <=> Homocysteine + Adenosine in the cytosol. S-Adenosyl-L-homocysteine hydrolase (EC 3.3.1.1), encoded by NATGR_RS08705. KEGG R00192.
- Homocysteine + 5-Methyltetrahydrofolate => L-Methionine + Tetrahydrofolate in the cytosol. 5-Methyltetrahydrofolate:L-homocysteine S-methyltransferase (EC 2.1.1.13), no gene assigned. KEGG R00946.
- H2S + O-Acetyl-L-homoserine => Acetate + Homocysteine in the cytosol. O-acetyl-L-homoserine:hydrogen sulfide S-(3-amino-3-carboxypropyl)transferase (EC 2.5.1.49, 4.2.99.10), encoded by NATGR_RS13070 and NATGR_RS06920. KEGG R01287.
- H2O + O-Succinyl-L-homoserine => NH3 + Succinate + H+ + 2-Oxobutyrate in the cytosol. O-Succinyl-L-homoserine succinate-lyase (deaminating; 2-oxobutanoate-forming) (EC 2.5.1.48, 4.3.1.-), encoded by NATGR_RS17295. KEGG R00999.
- Acetyl-CoA + L-Homoserine => CoA + O-Acetyl-L-homoserine in the cytosol. Acetyl-CoA:L-homoserine O-acetyltransferase (EC 2.3.1.31), encoded by metX [NATGR_RS06925]. KEGG R01776.

Genes: epsC, cysE, NATGR_RS16290, cysK, NATGR_RS13070, NATGR_RS06920, NATGR_RS10450, NATGR_RS10455, NATGR_RS10500, NATGR_RS00635, NATGR_RS17295, msrA, metX, NATGR_RS08705

Subsystem: Cysteine and methionine metabolism